Prephenate biosynthesis in Chryseobacterium nematophagum

Class: Metabolic intermediate biosynthesis. Proteins placed by automatic annotation (unreviewed entries).

Other members. Genes: aroQ (D1632_08535, A0A3M7LA86)
